IMP biosynthesis via de novo pathway in Labedaea rhizosphaerae

Class: Purine metabolism. Proteins placed by automatic annotation (unreviewed entries).

Sub-pathway: IMP from 5-formamido-1-(5-phospho-D-ribosyl)imidazole-4-carboxamide
Step 1 of 1: IMP cyclohydrolase (EC 3.5.4.10); phosphoribosylaminoimidazolecarboxamide formyltransferase (EC 2.1.2.3). Genes: purH (EV186_1011851, A0A4R6SRF3)
  IMP + H2O = 5-formamido-1-(5-phospho-D-ribosyl)imidazole-4-carboxamide [RHEA:18445]
  (6R)-10-formyltetrahydrofolate + 5-amino-1-(5-phospho-beta-D-ribosyl)imidazole-4-carboxamide = 5-formamido-1-(5-phospho-D-ribosyl)imidazole-4-carboxamide + (6S)-5,6,7,8-tetrahydrofolate [RHEA:22192]

Sub-pathway: N(1)-(5-phospho-D-ribosyl)glycinamide from 5-phospho-alpha-D-ribose 1-diphosphate
Step 1 of 2: amidophosphoribosyltransferase (EC 2.4.2.14). Genes: purF (EV186_1011382, A0A4R6SPJ7)
  5-phospho-beta-D-ribosylamine + L-glutamate + diphosphate = 5-phospho-alpha-D-ribose 1-diphosphate + L-glutamine + H2O [RHEA:14905]
Step 2 of 2: phosphoribosylamine--glycine ligase (EC 6.3.4.13). Genes: purD (EV186_1011339, A0A4R6SMK1)
  5-phospho-beta-D-ribosylamine + glycine + ATP = N(1)-(5-phospho-beta-D-ribosyl)glycinamide + ADP + phosphate + H(+) [RHEA:17453]

Sub-pathway: N(2)-formyl-N(1)-(5-phospho-D-ribosyl)glycinamide from N(1)-(5-phospho-D-ribosyl)glycinamide (10-formyl THF route)
Step 1 of 1: phosphoribosylglycinamide formyltransferase 1 (EC 2.1.2.2). Genes: purN (EV186_1011850, A0A4R6SQQ2)
  N(1)-(5-phospho-beta-D-ribosyl)glycinamide + (6R)-10-formyltetrahydrofolate = N(2)-formyl-N(1)-(5-phospho-beta-D-ribosyl)glycinamide + (6S)-5,6,7,8-tetrahydrofolate + H(+) [RHEA:15053]

Sub-pathway: 5-amino-1-(5-phospho-D-ribosyl)imidazole from N(2)-formyl-N(1)-(5-phospho-D-ribosyl)glycinamide
Step 1 of 2: phosphoribosylformylglycinamidine synthase (EC 6.3.5.3). Genes: purL (EV186_1011369, A0A4R6SMM7), purS (EV186_1011367, A0A4R6SMZ3)
  N(2)-formyl-N(1)-(5-phospho-beta-D-ribosyl)glycinamide + L-glutamine + ATP + H2O = 2-formamido-N(1)-(5-O-phospho-beta-D-ribosyl)acetamidine + L-glutamate + ADP + phosphate + H(+) [RHEA:17129]
Step 1 of 2: phosphoribosylformylglycinamidine synthase (EC 6.3.5.3); glutaminase (EC 3.5.1.2). Genes: purQ (EV186_1011368, A0A4R6SM99)
  N(2)-formyl-N(1)-(5-phospho-beta-D-ribosyl)glycinamide + L-glutamine + ATP + H2O = 2-formamido-N(1)-(5-O-phospho-beta-D-ribosyl)acetamidine + L-glutamate + ADP + phosphate + H(+) [RHEA:17129]
  L-glutamine + H2O = L-glutamate + NH4(+) [RHEA:15889]
Step 2 of 2: phosphoribosylformylglycinamidine cyclo-ligase (EC 6.3.3.1). Genes: purM (EV186_1011383, A0A4R6SQ71)
  2-formamido-N(1)-(5-O-phospho-beta-D-ribosyl)acetamidine + ATP = 5-amino-1-(5-phospho-beta-D-ribosyl)imidazole + ADP + phosphate + H(+) [RHEA:23032]

Sub-pathway: 5-amino-1-(5-phospho-D-ribosyl)imidazole-4-carboxylate from 5-amino-1-(5-phospho-D-ribosyl)imidazole (N5-CAIR route)
Step 1 of 2: 5-(carboxyamino)imidazole ribonucleotide synthase (EC 6.3.4.18). Genes: purK (EV186_10669, A0A4R6S4M1)
  5-amino-1-(5-phospho-beta-D-ribosyl)imidazole + hydrogencarbonate + ATP = 5-carboxyamino-1-(5-phospho-D-ribosyl)imidazole + ADP + phosphate + 2 H(+) [RHEA:19317]
Step 2 of 2: 5-(carboxyamino)imidazole ribonucleotide mutase (EC 5.4.99.18). Genes: purE (EV186_10670, A0A4R6S4L3)
  5-carboxyamino-1-(5-phospho-D-ribosyl)imidazole + H(+) = 5-amino-1-(5-phospho-D-ribosyl)imidazole-4-carboxylate [RHEA:13193]

Sub-pathway: 5-amino-1-(5-phospho-D-ribosyl)imidazole-4-carboxamide from 5-amino-1-(5-phospho-D-ribosyl)imidazole-4-carboxylate
Step 1 of 2: phosphoribosylaminoimidazolesuccinocarboxamide synthase (EC 6.3.2.6). Genes: purC (EV186_1011358, A0A4R6SM92)
  5-amino-1-(5-phospho-D-ribosyl)imidazole-4-carboxylate + L-aspartate + ATP = (2S)-2-[5-amino-1-(5-phospho-beta-D-ribosyl)imidazole-4-carboxamido]succinate + ADP + phosphate + 2 H(+) [RHEA:22628]
Step 2 of 2: adenylosuccinate lyase (EC 4.3.2.2). Genes: EV186_1011355 (A0A4V6PVY0)
  (2S)-2-[5-amino-1-(5-phospho-beta-D-ribosyl)imidazole-4-carboxamido]succinate = 5-amino-1-(5-phospho-beta-D-ribosyl)imidazole-4-carboxamide + fumarate [RHEA:23920]
  N(6)-(1,2-dicarboxyethyl)-AMP = fumarate + AMP [RHEA:16853]

Sub-pathway: formate from 10-formyl-5,6,7,8-tetrahydrofolate
Step 1 of 1: formyltetrahydrofolate deformylase (EC 3.5.1.10). Genes: purU (EV186_1011540, A0A4R6SM36)
  (6R)-10-formyltetrahydrofolate + H2O = (6S)-5,6,7,8-tetrahydrofolate + formate + H(+) [RHEA:19833]
